A KEGG organism pathway
Organism: Ornithodoros turicata (relapsing fever tick) (Eukaryotes > Animals > other Arthropods > Chelicerates)
Derived from the reference map by orthology, which does not show that the pathway is active here.
Only part of this genome's gene assignments is listed here.

## Reactions
  Dolichyl phosphate D-mannose + [Protein]-L-serine => (Man)1 (Ser/Thr)1. Dolichyl phosphate D-mannose + [Protein]-L-serine <=> Dolichyl phosphate + G13027 (R07620, EC 2.4.1.109). Catalysed by dolichyl-phosphate-mannose-protein mannosyltransferase: twisted (135397195).
  (GalNAc)1 (GlcA)1 (GlcNAc)1 (Man)1 (Rib-ol)2 (Xyl)1 (P)3 (Ser/Thr)1 => (GalNAc)1 (GlcA)1 (GlcNAc)1 (Man)1 (Rib-ol)2 (Xyl)2 (P)3 (Ser/Thr)1. G13096 + UDP-D-xylose <=> G13097 + UDP (R12297, EC 2.4.2.-). Catalysed by glycosyltransferase-like protein LARGE: 135395093.
  (GalNAc)1 (GlcA)1 (GlcNAc)1 (Man)1 (Rib-ol)2 (Xyl)2 (P)3 (Ser/Thr)1 => (GalNAc)1 (GlcA)2 (GlcNAc)1 (Man)1 (Rib-ol)2 (Xyl)2 (P)3 (Ser/Thr)1. G13097 + UDP-D-glucuronate <=> G13098 + UDP (R12298, EC 2.4.1.-). Catalysed by glycosyltransferase-like protein LARGE: 135395093.
  (Man)1 (Ser/Thr)1 => (GlcNAc)1 (Man)1 (Ser/Thr)1. UDP-N-acetyl-D-glucosamine + G13027 <=> UDP + G13026 (R07619, EC 2.4.1.-). Catalysed by beta-1,2-N-acetylglucosaminyltransferase: 135391175.

The pathway described above: Mannose type O-glycan biosynthesis - Ornithodoros turicata (relapsing fever tick)
KEGG pathway oti00515
Class: Metabolism > Glycan biosynthesis and metabolism

Biosynthesis of mammalian O-mannosyl glycans is initiated by the transfer of mannose from mannose-P-Dol to serine or threonine residue, followed by extensions with N-acetylglucosamine (GlcNAc) and galactose (Gal) to generate core M1, M2 and M3 glycans. Core M1 and M2 glycans can then be further attached by fucose residues, sialic acid terminals and sulfatded glucuroinc acid terminals. Core M3 glycan is involved in the synthesis of alpha-dystroglycan, a heavily glycosylated protein found in muscle and brain tissues. Core M3 glycan contains a tandem repeat of ribitol 5-phosphate (Rbo5P) and -alpha3-GlcA-beta3-Xyl- repeating structures. Defects of genes encoding core glycans and modified core M3 glycans are associated with various congenital diseases, such as muscular dystrophies caused by reduced O-mannosylation of alpha-dystroglycan in skeletal muscles.
